A KEGG organism pathway
Organism: Mariluticola halotolerans (Prokaryotes > Bacteria > Alphaproteobacteria > Mariluticola)
Projected from a reference pathway through KEGG orthologs, so not all of it need apply to this organism.

## Interactions and regulation (reference wiring, genes placed by orthology)
* lpxA activates KDO2-lipid A.

## Genes
* L1P08_02595: N-acetylmuramoyl-L-alanine amidase [K01448; EC 3.5.1.28]
* L1P08_01210: Do family serine endopeptidase [K04771; EC 3.4.21.107]
* L1P08_06905: Do family serine endopeptidase [K04771; EC 3.4.21.107]
* L1P08_03585: TolC family outer membrane protein [K12340]
* lpxA (L1P08_02945): acyl-ACP--UDP-N-acetylglucosamine O-acyltransferase [K00677; EC 2.3.1.129]

Name of this pathway: Cationic antimicrobial peptide (CAMP) resistance - Mariluticola halotolerans
KEGG pathway mhar01503
Class: Human Diseases > Drug resistance: antimicrobial

Cationic antimicrobial peptides (CAMPs) play an important role in host defense against microbial infection and are key components of the innate immune response. These are found among all classes of life ranging from prokaryotes to humans. In addition to the natural peptides, thousands of synthetic variants have been produced. CAMPs weaken the integrity of the bacterial inner and outer membranes and subsequently kill bacterial cells. On the other hand, bacteria have developed a number of mechanisms against CAMPs. These resistance mechanisms include decreased affinity to CAMPs by substitution of anionic cell surface constituents with cationic molecules; biosynthesis and crosslinking of cell envelope components; external trapping mechanisms that bind or neutralize the CAMPs by direct secretion of proteins, or the release of CAMPs binding molecules from the host cell surface; membrane efflux pumps; and production of peptidases.
